Histidine metabolism in Syntrophus aciditrophicus SB
Subsystem of AGORA2 Syntrophus aciditrophicus SB, a genome-scale metabolic model of Syntrophus aciditrophicus SB, version 2.01. It holds 10 reactions and 11 genes.

reaction | equation | compartment | EC | gene rule | PMID
HISTDOX: L-histidinol:NAD+ oxidoreductase | L-Histidinol + NAD+ <-> H+ + L-Histidinal + NADH | cytosol | - | SYN_RS12685 | -
HISTLOX: L-histidinal:NAD+ oxidoreductase | H2O + L-Histidinal + NAD+ -> 2 H+ + L-histidine + NADH | cytosol | - | SYN_RS12685 | -
HSTPTr: Histidinol-phosphate aminotransferase (EC 2.6.1.9) | 2-Oxoglutarate + L-Histidinol phosphate <-> L-glutamate + 3-(Imidazol-4-yl)-2-oxopropyl phosphate | cytosol | 2.6.1.9 | unknown gene and (SYN_RS06015 or SYN_RS12070) | -
IMACTD: Imidazole Acetaldeyde Dehydrogenase | H2O + imidazole-4-acetaldehyde + NAD+ -> 2 H+ + imidazol-4-ylacetate + NADH | cytosol | 1.2.1.3 | SYN_RS06710 | -
INHINDH: iad[c] amidohydrolase | H2O + Indole-3-acetamide -> indole-3-acetate + Ammonium | cytosol | 3.5.1.4 | SYN_RS09640 | -
PRATPP: phosphoribosyl-ATP pyrophosphatase | H2O + 1-(5-Phosphoribosyl)-ATP -> H+ + Diphosphate + 1-(5-Phosphoribosyl)-AMP | cytosol | 3.6.1.31 | SYN_RS10425 and unknown gene | -
PRAMPC: phosphoribosyl-AMP cyclohydrolase | H2O + 1-(5-Phosphoribosyl)-AMP -> 1-(5-Phosphoribosyl)-5-[(5-phosphoribosylamino)methylideneamino]imidazole-4-carboxamide | cytosol | 3.5.4.19 | unknown gene and SYN_RS10425 | -
PRMICI: 1-(5-phosphoribosyl)-5-[(5-phosphoribosylamino)methylideneamino)imidazole-4-carboxamide isomerase | 1-(5-Phosphoribosyl)-5-[(5-phosphoribosylamino)methylideneamino]imidazole-4-carboxamide <-> 5-[(5-phospho-1-deoxyribulos-1-ylamino)methylideneamino]-1-(5-phosphoribosyl)imidazole-4-carboxamide | cytosol | 5.3.1.16 | SYN_RS10405 | -
IG3PS: Imidazole-glycerol-3-phosphate synthase | L-glutamine + 5-[(5-phospho-1-deoxyribulos-1-ylamino)methylideneamino]-1-(5-phosphoribosyl)imidazole-4-carboxamide -> 5-Amino-1-(5-Phospho-D-ribosyl)imidazole-4-carboxamide + D-erythro-1-(Imidazol-4-yl)glycerol 3-phosphate + L-glutamate + H+ | cytosol | 2.4.2.- | (SYN_RS14095 or SYN_RS07130) and SYN_RS14100 | -
IGPDH: imidazoleglycerol-phosphate dehydratase | D-erythro-1-(Imidazol-4-yl)glycerol 3-phosphate -> H2O + 3-(Imidazol-4-yl)-2-oxopropyl phosphate | cytosol | 4.2.1.19 | SYN_RS10415 | -

Genes: SYN_RS12685, SYN_RS06015, SYN_RS12070, SYN_RS14095, SYN_RS07130, SYN_RS14100, SYN_RS10415, SYN_RS06710, SYN_RS09640, SYN_RS10425, SYN_RS10405